# alpha-Linolenic acid metabolism - Leishmania enriettii
KEGG pathway lenr00592
Organism: Leishmania enriettii (Eukaryotes > Protists > Euglenozoa > Kinetoplasts)
Genes are placed on KEGG's reference pathway by orthology. The organism may not use every step.
Class: Metabolism > Lipid metabolism

## Reactions
* 3-Oxo-OPC8-CoA => OPC6-CoA. OPC6-CoA + Acetyl-CoA <=> CoA + 3-Oxo-OPC8-CoA (R07891, EC 2.3.1.16). Catalysed by acetyl-CoA acyltransferase: CUR178_02725 (94169987), CUR178_05456 (94172655).
* 3-Oxo-OPC6-CoA => OPC4-CoA. OPC4-CoA + Acetyl-CoA <=> CoA + 3-Oxo-OPC6-CoA (R07895, EC 2.3.1.16). Catalysed by acetyl-CoA acyltransferase: CUR178_02725, CUR178_05456.
* 3-Oxo-OPC4-CoA => (+)-7-Isojasmonic acid CoA. (+)-7-Isojasmonic acid CoA + Acetyl-CoA <=> CoA + 3-Oxo-OPC4-CoA (R07899, EC 2.3.1.16). Catalysed by acetyl-CoA acyltransferase: CUR178_02725, CUR178_05456.
